# C5-Branched dibasic acid metabolism - Trichlorobacter ammonificans
KEGG pathway tamm00660
Organism: Trichlorobacter ammonificans (Prokaryotes > Bacteria > Thermodesulfobacteriota > Trichlorobacter)
The steps and any description are KEGG's general ones. This genome's genes are matched to them by orthology.
Class: Metabolism > Carbohydrate metabolism

## Isoleucine biosynthesis, pyruvate => 2-oxobutanoate (module M00535, partly present)
(1) Pyruvate => (R)-2-Methylmalate. Reaction R07399. No gene is listed for this step.
(2) (R)-2-Methylmalate <=> 2-Methylmaleate. (R)-2-Methylmalate <=> 2-Methylmaleate + H2O (R03896, EC 4.2.1.35). Catalysed by 3-isopropylmalate/(R)-2-methylmalate dehydratase large subunit: leuC (GEAMG1_0196); 3-isopropylmalate/(R)-2-methylmalate dehydratase small subunit: GEAMG1_0195.
(3) 2-Methylmaleate <=> D-erythro-3-Methylmalate. 2-Methylmaleate + H2O <=> D-erythro-3-Methylmalate (R03898, EC 4.2.1.35). Catalysed by 3-isopropylmalate/(R)-2-methylmalate dehydratase large subunit: leuC; 3-isopropylmalate/(R)-2-methylmalate dehydratase small subunit: GEAMG1_0195.
(4) D-erythro-3-Methylmalate <=> 2-Oxobutanoate. 2-Oxobutanoate + CO2 + NADH + H+ <=> D-erythro-3-Methylmalate + NAD+ (R00994, EC 1.1.1.85). Catalysed by 3-isopropylmalate dehydrogenase: leuB (GEAMG1_2444).

## Further reactions
  Pyruvate => (S)-2-Acetolactate. (S)-2-Acetolactate + CO2 <=> 2 Pyruvate (R00226, EC 2.2.1.6). Catalysed by acetolactate synthase I/II/III large subunit: ilvI (GEAMG1_1268); acetolactate synthase I/III small subunit: ilvH (GEAMG1_1269).
  Itaconate <=> Itaconyl-CoA. ATP + Itaconate + CoA <=> ADP + Orthophosphate + Itaconyl-CoA (R02404, EC 6.2.1.5). Catalysed by succinyl-CoA synthetase alpha subunit: sucD (GEAMG1_1002); succinyl-CoA synthetase beta subunit: sucC (GEAMG1_1003).
